Organism: Micromonospora palomenae. Proteins placed by automatic annotation (unreviewed entries).

Other members. Genes: FHX75_12916 (A0A561WF08)

Pathway: phytoene biosynthesis (carotenoid biosynthesis) in Micromonospora palomenae.
